Pentose phosphate pathway in Thermosinus carboxydivorans Nor1

Class: Carbohydrate degradation. Proteins placed by automatic annotation (unreviewed entries).

Sub-pathway: D-glyceraldehyde 3-phosphate and beta-D-fructose 6-phosphate from D-ribose 5-phosphate and D-xylulose 5-phosphate (non-oxidative stage)
Step 2 of 3: transaldolase (EC 2.2.1.2). Genes: tal (TcarDRAFT_0979, A1HRW9)
  D-sedoheptulose 7-phosphate + D-glyceraldehyde 3-phosphate = D-erythrose 4-phosphate + beta-D-fructose 6-phosphate [RHEA:17053]

Sub-pathway: D-ribulose 5-phosphate from D-glucose 6-phosphate (oxidative stage)
Step 3 of 3: phosphogluconate dehydrogenase (NADP(+)-dependent, decarboxylating) (EC 1.1.1.44). Genes: TcarDRAFT_1906 (A1HPQ8)
  6-phospho-D-gluconate + NADP(+) = D-ribulose 5-phosphate + CO2 + NADPH [RHEA:10116]
